Organism: Orthonyx spaldingii. Proteins placed by automatic annotation (unreviewed entries).

Sub-pathway: glutaryl-CoA from L-lysine
Step 1 of 6: saccharopine dehydrogenase (NAD(+), L-glutamate-forming) (EC 1.5.1.9); saccharopine dehydrogenase (NADP(+), L-lysine-forming) (EC 1.5.1.8). Genes: Aass (ORTSPA_R07613, A0A7K8GEW7)
  L-saccharopine + NAD(+) + H2O = (S)-2-amino-6-oxohexanoate + L-glutamate + NADH + H(+) [RHEA:24520]
  L-saccharopine + NADP(+) + H2O = L-lysine + 2-oxoglutarate + NADPH + H(+) [RHEA:19373]

Not placed at a step:
Other members. Genes: Dlst (ORTSPA_R10281, A0A7K8G3H1)

Pathway: L-lysine degradation via saccharopine pathway (amino-acid degradation) in Orthonyx spaldingii.
